Lactobacillus namurensis DSM 19117 (Tjmoutinho/Lactobacillus): Retinol metabolism
Organism: Levilactobacillus namurensis DSM 19117
4 reactions and 9 genes.
The model file names no subsystems; reactions are grouped by the subsystem or pathway that their identifiers have in BiGG, VMH, KEGG or MetaCyc, so a group may be only a fragment of its pathway.

1. Palmitoyl-CoA:retinol O-acyltransferase (rxn01701_c), EC 2.3.1.76
   Palmitoyl-CoA + Retinol <-> CoA + Retinol palmitate  (cytosol)
   Genes: 1423773_._3_._peg_._1649

2. Acyl-CoA:retinol O-acyltransferase (rxn06160_c), EC 2.3.1.76
   Retinol + Acyl-CoA <-> CoA + H+ + Retinyl ester  (cytosol)
   Genes: 1423773_._3_._peg_._1649

3. Retinol:NAD+ oxidoreductase (rxn01530_c), EC 1.1.1.1, 1.1.1.105
   NAD + Retinol <-> NADH + H+ + Retinal  (cytosol)
   Genes: 1423773_._3_._peg_._1042 or 1423773_._3_._peg_._1135 or 1423773_._3_._peg_._1586 or 1423773_._3_._peg_._47 or 1423773_._3_._peg_._482 or 1423773_._3_._peg_._595 or 1423773_._3_._peg_._634 or 1423773_._3_._peg_._939

4. Palmitoyl-CoA:retinol O-acyltransferase (rxn11892_c), EC 2.3.1.76
   Palmitoyl-CoA + 11-cis-Retinol <-> CoA + 11-cis-Retinyl palmitate  (cytosol)
   Genes: 1423773_._3_._peg_._1649